# Nucleotide excision repair - Ornithinimicrobium avium
KEGG pathway orn03420
Organism: Ornithinimicrobium avium (Prokaryotes > Bacteria > Actinomycetota > Ornithinimicrobium)
Genes are placed on KEGG's reference pathway by orthology. The organism may not use every step.
Only part of this genome's gene assignments is listed here.
Class: Genetic Information Processing > Replication and repair

## Genes
* DV701_08045: NAD-dependent DNA ligase LigA [K01972; EC 6.5.1.2]
* DV701_02160: DNA polymerase I [K02335; EC 2.7.7.7]
* DV701_17440: ATP-dependent helicase [K03657; EC 5.6.2.4]
* DV701_17455: ATP-dependent DNA helicase UvrD2 [K03657; EC 5.6.2.4]
* pcrA (DV701_17680): DNA helicase PcrA [K03657; EC 5.6.2.4]
* DV701_02280: excinuclease ABC subunit UvrA [K03701]
* DV701_13725: excinuclease ABC subunit UvrA [K03701]
* DV701_02215: excinuclease ABC subunit UvrB [K03702]
* DV701_02290: excinuclease ABC subunit UvrC [K03703]
* mfd (DV701_15335): transcription-repair coupling factor [K03723; EC 5.6.2.4]
* DV701_16220: helicase [K10843; EC 5.6.2.4]
